# Pentose and glucuronate interconversions - Saccharothrix hoggarensis
KEGG pathway shog00040
Organism: Saccharothrix hoggarensis (Prokaryotes > Bacteria > Actinomycetota > Saccharothrix)
Derived from the reference map by orthology, which does not show that the pathway is active here.
Only part of this genome's gene assignments is listed here.
Class: Metabolism > Carbohydrate metabolism

[Reactions]
L-Xylulose <=> L-Lyxose (R01906, EC 5.3.1.-). Catalysed by L-rhamnose isomerase / sugar isomerase: rhaI (ACRAKH_16690).
L-Arabinose <=> L-Ribulose (R01761, EC 5.3.1.4). Catalysed by L-arabinose isomerase: araA (ACRAKH_12065).
